Glycerophospholipid metabolism in Faecalibacterium prausnitzii ERR1022327 (part 2 of 2)
Subsystem of AGORA2 Faecalibacterium prausnitzii ERR1022327, a genome-scale metabolic model of Faecalibacterium prausnitzii ERR1022327, version 2.01. It holds 145 reactions and 19 genes.

75. anteisoheptadecanoyl-glycerol-3-phosphate O-acyltransferase (G3PATAI17), EC 2.3.1.15
   fa12coa,Anteiso-C17:0 CoA Anteisoheptadecanoyl-CoA + Glycerol 3-phosphate → 1-anteisoheptadecanoyl-sn-glycerol 3-phosphate (14-methyl-hexadecanoyl, anteiso-C17) + CoA  (cytosol)
   Genes: ERR1022327.contigs.RAST.CDS.1423 and ERR1022327.contigs.RAST.CDS.1374

76. anteisoheptadecanoyl-1-acylglycerol-3-phosphate O-acyltransferase (ACOAAGPATAI17), EC 2.3.1.51
   1-anteisoheptadecanoyl-sn-glycerol 3-phosphate (14-methyl-hexadecanoyl, anteiso-C17) + fa12coa,Anteiso-C17:0 CoA Anteisoheptadecanoyl-CoA → CoA + 1,2-dianteisoheptadecanoyl-sn-glycerol 3-phosphate (14-methyl-hexadecanoyl, anteiso-C17)  (cytosol)
   Genes: ERR1022327.contigs.RAST.CDS.1822 or ERR1022327.contigs.RAST.CDS.1968

77. anteisoheptadecanoyl-phosphatidate cytidylyltransferase (DASYNAI17), EC 2.7.7.41
   CTP + H+ + 1,2-dianteisoheptadecanoyl-sn-glycerol 3-phosphate (14-methyl-hexadecanoyl, anteiso-C17) → CDP-1,2-dianteisoheptadecanoylglycerol (14-methyl-hexadecanoyl, anteiso-C17) + Diphosphate  (cytosol)
   Genes: ERR1022327.contigs.RAST.CDS.2475

78. anteisoheptadecanoyl-CDPdiacylglycerolsn-glycerol-3-phosphate 3-phosphatidyltransferase (PGSAAI17), EC 2.7.8.5
   CDP-1,2-dianteisoheptadecanoylglycerol (14-methyl-hexadecanoyl, anteiso-C17) + Glycerol 3-phosphate → CMP + H+ + Phosphatidylglycerophosphate (14-methyl-hexadecanoyl, anteiso-C17)  (cytosol)
   Genes: ERR1022327.contigs.RAST.CDS.470 or ERR1022327.contigs.RAST.CDS.1292

79. anteisoheptadecanoyl-Phosphatidylglycerophosphate phosphohydrolase (PGPPAI17), EC 3.1.3.27
   H2O + Phosphatidylglycerophosphate (14-methyl-hexadecanoyl, anteiso-C17) → Phosphatidylglycerol (14-methyl-hexadecanoyl, anteiso-C17) + phosphate  (cytosol)
   Genes: ERR1022327.contigs.RAST.CDS.72

80. anteisoheptadecanoyl-CDPdiacylglycerol-serine O-phosphatidyltransferase (PSSAAI17), EC 2.7.8.8
   CDP-1,2-dianteisoheptadecanoylglycerol (14-methyl-hexadecanoyl, anteiso-C17) + L-serine → CMP + H+ + Phosphatidylserine (14-methyl-hexadecanoyl, anteiso-C17)  (cytosol)

81. anteisoheptadecanoyl-phosphatidylserine decarboxylase (PSDAI17), EC 4.1.1.65
   H+ + Phosphatidylserine (14-methyl-hexadecanoyl, anteiso-C17) → CO2 + Phosphatidylethanolamine (14-methyl-hexadecanoyl, anteiso-C17)  (cytosol)

82. isotetradecanoyl-glycerol-3-phosphate O-acyltransferase (G3PATI14), EC 2.3.1.15
   Glycerol 3-phosphate + H+ + fa1coa,Iso-C14:0 CoA Isotetradecanoyl-CoA → 1-isotetradecanoyl-sn-glycerol 3-phosphate (12-methyl-tridecanoyl, iso-C14) + CoA  (cytosol)
   Genes: ERR1022327.contigs.RAST.CDS.1423 and ERR1022327.contigs.RAST.CDS.1374

83. isotetradecanoyl-1-acylglycerol-3-phosphate O-acyltransferase (ACOAAGPATI14), EC 2.3.1.51
   1-isotetradecanoyl-sn-glycerol 3-phosphate (12-methyl-tridecanoyl, iso-C14) + fa1coa,Iso-C14:0 CoA Isotetradecanoyl-CoA → CoA + H+ + 1,2-diisotetradecanoyl-sn-glycerol 3-phosphate (12-methyl-tridecanoyl, iso-C14)  (cytosol)
   Genes: ERR1022327.contigs.RAST.CDS.1822 or ERR1022327.contigs.RAST.CDS.1968

84. isotetradecanoyl-phosphatidate cytidylyltransferase (DASYNI14), EC 2.7.7.41
   CTP + H+ + 1,2-diisotetradecanoyl-sn-glycerol 3-phosphate (12-methyl-tridecanoyl, iso-C14) → CDP-1,2-diisotetradecanoylglycerol (12-methyl-tridecanoyl, iso-C14) + Diphosphate  (cytosol)
   Genes: ERR1022327.contigs.RAST.CDS.2475

85. isotetradecanoyl-CDPdiacylglycerolsn-glycerol-3-phosphate 3-phosphatidyltransferase (PGSAI14), EC 2.7.8.5
   CDP-1,2-diisotetradecanoylglycerol (12-methyl-tridecanoyl, iso-C14) + Glycerol 3-phosphate → CMP + H+ + Phosphatidylglycerophosphate (12-methyltridecanoyl, iso-C14)  (cytosol)
   Genes: ERR1022327.contigs.RAST.CDS.1292 or ERR1022327.contigs.RAST.CDS.470

86. isotetradecanoyl-Phosphatidylglycerophosphate phosphohydrolase (PGPPI14), EC 3.1.3.27
   H2O + Phosphatidylglycerophosphate (12-methyltridecanoyl, iso-C14) → Phosphatidylglycerol (12-methyltridecanoyl, iso-C14) + phosphate  (cytosol)
   Genes: ERR1022327.contigs.RAST.CDS.72

87. isopentadecanoyl-glycerol-3-phosphate O-acyltransferase (G3PATI15), EC 2.3.1.15
   Glycerol 3-phosphate + H+ + fa3coa,Iso-C15:0 CoA Isopentadecanoyl-CoA → 1-isopentadecanoyl-sn-glycerol 3-phosphate (13-methyl-tetradecanoyl, iso-C15) + CoA  (cytosol)
   Genes: ERR1022327.contigs.RAST.CDS.1374 and ERR1022327.contigs.RAST.CDS.1423

88. isopentadecanoyl-1-acylglycerol-3-phosphate O-acyltransferase (ACOAAGPATI15), EC 2.3.1.51
   1-isopentadecanoyl-sn-glycerol 3-phosphate (13-methyl-tetradecanoyl, iso-C15) + fa3coa,Iso-C15:0 CoA Isopentadecanoyl-CoA → CoA + H+ + 1,2-diisopentadecanoyl-sn-glycerol 3-phosphate (13-methyl-tetradecanoyl, iso-C15)  (cytosol)
   Genes: ERR1022327.contigs.RAST.CDS.1968 or ERR1022327.contigs.RAST.CDS.1822

89. isopentadecanoyl-phosphatidate cytidylyltransferase (DASYNI15), EC 2.7.7.41
   CTP + H+ + 1,2-diisopentadecanoyl-sn-glycerol 3-phosphate (13-methyl-tetradecanoyl, iso-C15) → CDP-1,2-diisopentadecanoylglycerol (13-methyl-tetradecanoyl, iso-C15) + Diphosphate  (cytosol)
   Genes: ERR1022327.contigs.RAST.CDS.2475

90. isopentadecanoyl-CDPdiacylglycerolsn-glycerol-3-phosphate 3-phosphatidyltransferase (PGSAI15), EC 2.7.8.5
   CDP-1,2-diisopentadecanoylglycerol (13-methyl-tetradecanoyl, iso-C15) + Glycerol 3-phosphate → CMP + H+ + Phosphatidylglycerophosphate (13-methyltetradecanoyl, iso-C15)  (cytosol)
   Genes: ERR1022327.contigs.RAST.CDS.470 or ERR1022327.contigs.RAST.CDS.1292

91. isopentadecanoyl-Phosphatidylglycerophosphate phosphohydrolase (PGPPI15), EC 3.1.3.27
   H2O + Phosphatidylglycerophosphate (13-methyltetradecanoyl, iso-C15) → Phosphatidylglycerol (13-methyltetradecanoyl, iso-C15) + phosphate  (cytosol)
   Genes: ERR1022327.contigs.RAST.CDS.72

92. isohexadecanoyl-glycerol-3-phosphate O-acyltransferase (G3PATI16), EC 2.3.1.15
   Glycerol 3-phosphate + H+ + fa6coa,Iso-C16:0 CoA Isohexadecanoyl-CoA → 1-isohexadecanoyl-sn-glycerol 3-phosphate (14-methyl-pentadecanoyl, iso-C16) + CoA  (cytosol)
   Genes: ERR1022327.contigs.RAST.CDS.1423 and ERR1022327.contigs.RAST.CDS.1374

93. isohexadecanoyl-1-acylglycerol-3-phosphate O-acyltransferase (ACOAAGPATI16), EC 2.3.1.51
   1-isohexadecanoyl-sn-glycerol 3-phosphate (14-methyl-pentadecanoyl, iso-C16) + fa6coa,Iso-C16:0 CoA Isohexadecanoyl-CoA → CoA + H+ + 1,2-diisohexadecanoyl-sn-glycerol 3-phosphate (14-methyl-pentadecanoyl, iso-C16)  (cytosol)
   Genes: ERR1022327.contigs.RAST.CDS.1822 or ERR1022327.contigs.RAST.CDS.1968

94. isohexadecanoyl-phosphatidate cytidylyltransferase (DASYNI16), EC 2.7.7.41
   CTP + H+ + 1,2-diisohexadecanoyl-sn-glycerol 3-phosphate (14-methyl-pentadecanoyl, iso-C16) → CDP-1,2-diisohexadecanoylglycerol (14-methyl-pentadecanoyl, iso-C16) + Diphosphate  (cytosol)
   Genes: ERR1022327.contigs.RAST.CDS.2475

95. isohexadecanoyl-CDPdiacylglycerolsn-glycerol-3-phosphate 3-phosphatidyltransferase (PGSAI16), EC 2.7.8.5
   CDP-1,2-diisohexadecanoylglycerol (14-methyl-pentadecanoyl, iso-C16) + Glycerol 3-phosphate → CMP + H+ + Phosphatidylglycerophosphate (14-methylpentadecanoyl, iso-C16)  (cytosol)
   Genes: ERR1022327.contigs.RAST.CDS.1292 or ERR1022327.contigs.RAST.CDS.470

96. isohexadecanoyl-Phosphatidylglycerophosphate phosphohydrolase (PGPPI16), EC 3.1.3.27
   H2O + Phosphatidylglycerophosphate (14-methylpentadecanoyl, iso-C16) → Phosphatidylglycerol (14-methylpentadecanoyl, iso-C16) + phosphate  (cytosol)
   Genes: ERR1022327.contigs.RAST.CDS.72

97. isoheptadecanoyl-glycerol-3-phosphate O-acyltransferase (G3PATI17), EC 2.3.1.15
   Glycerol 3-phosphate + fa11coa, Iso-C17:0 CoA Isoheptadecanoyl-CoA → 1-isoheptadecanoyl-sn-glycerol 3-phosphate (15-methyl-hexadecanoyl, iso-C17) + CoA  (cytosol)
   Genes: ERR1022327.contigs.RAST.CDS.1423 and ERR1022327.contigs.RAST.CDS.1374

98. isoheptadecanoyl-1-acylglycerol-3-phosphate O-acyltransferase (ACOAAGPATI17), EC 2.3.1.51
   1-isoheptadecanoyl-sn-glycerol 3-phosphate (15-methyl-hexadecanoyl, iso-C17) + fa11coa, Iso-C17:0 CoA Isoheptadecanoyl-CoA → CoA + 1,2-diisoheptadecanoyl-sn-glycerol 3-phosphate (15-methyl-hexadecanoyl, iso-C17)  (cytosol)
   Genes: ERR1022327.contigs.RAST.CDS.1968 or ERR1022327.contigs.RAST.CDS.1822

99. isoheptadecanoyl-phosphatidate cytidylyltransferase (DASYNI17), EC 2.7.7.41
   CTP + H+ + 1,2-diisoheptadecanoyl-sn-glycerol 3-phosphate (15-methyl-hexadecanoyl, iso-C17) → CDP-1,2-diisoheptadecanoylglycerol (15-methyl-hexadecanoyl, iso-C17) + Diphosphate  (cytosol)
   Genes: ERR1022327.contigs.RAST.CDS.2475

100. isoheptadecanoyl-CDPdiacylglycerolsn-glycerol-3-phosphate 3-phosphatidyltransferase (PGSAI17), EC 2.7.8.5
   CDP-1,2-diisoheptadecanoylglycerol (15-methyl-hexadecanoyl, iso-C17) + Glycerol 3-phosphate → CMP + H+ + Phosphatidylglycerophosphate (15-methyl-hexadecanoyl, iso-C17)  (cytosol)
   Genes: ERR1022327.contigs.RAST.CDS.470 or ERR1022327.contigs.RAST.CDS.1292

101. isoheptadecanoyl-Phosphatidylglycerophosphate phosphohydrolase (PGPPI17), EC 3.1.3.27
   H2O + Phosphatidylglycerophosphate (15-methyl-hexadecanoyl, iso-C17) → Phosphatidylglycerol (15-methyl-hexadecanoyl, iso-C17) + phosphate  (cytosol)
   Genes: ERR1022327.contigs.RAST.CDS.72

102. isoheptadecanoyl-CDPdiacylglycerol-serine O-phosphatidyltransferase (PSSAI17), EC 2.7.8.8
   CDP-1,2-diisoheptadecanoylglycerol (15-methyl-hexadecanoyl, iso-C17) + L-serine → CMP + H+ + Phosphatidylserine (15-methyl-hexadecanoyl, iso-C17)  (cytosol)

103. isoheptadecanoyl-phosphatidylserine decarboxylase (PSDI17), EC 4.1.1.65
   H+ + Phosphatidylserine (15-methyl-hexadecanoyl, iso-C17) → CO2 + Phosphatidylethanolamine (15-methyl-hexadecanoyl, iso-C17)  (cytosol)

104. glycerol-3-phosphate cytidylyltransferase (G3PCT), EC 2.7.7.39
   CTP + Glycerol 3-phosphate + H+ → CDPglycerol + Diphosphate  (cytosol)

105. Glycerol-3-Phosphate Dehydrogenase (NAD) (G3PD1), EC 1.1.1.94
   Glycerol 3-phosphate + NAD+ ⇌ Dihydroxyacetone phosphate + H+ + NADH  (cytosol)
   Genes: ERR1022327.contigs.RAST.CDS.1799

106. Alkaline Phosphatase (ALKP), EC 3.1.3.1
   Dihydroxyacetone phosphate + H2O → glycerone + phosphate  (cytosol)
   Genes: ERR1022327.contigs.RAST.CDS.1062

107. glycerol-3-phosphate dehydrogenase (NADP) (G3PD2), EC 1.1.1.94
   Glycerol 3-phosphate + NADP+ → Dihydroxyacetone phosphate + H+ + NADPH  (cytosol)
   Genes: ERR1022327.contigs.RAST.CDS.1799

108. Glycerophosphodiester Phosphodiesterase (Glycerophosphocholine) (GPDDA1), EC 3.1.4.2, 3.1.4.46
   sn-Glycero-3-phosphocholine + H2O → Choline + Glycerol 3-phosphate + H+  (cytosol)
   Genes: ERR1022327.contigs.RAST.CDS.971 or ERR1022327.contigs.RAST.CDS.1320 or ERR1022327.contigs.RAST.CDS.1153

109. Lysophospholipase L1 (2-acylglycerophosphoethanolamine, n-C12:0) (LPLIPAL1E120), EC 3.1.1.5
   1-Acyl-sn-glycero-3-phosphoethanolamine (n-C12:0) + H2O → laurate + sn-Glycero-3-phosphoethanolamine + H+  (cytosol)
   Genes: ERR1022327.contigs.RAST.CDS.2299

110. Glycerophosphodiester phosphodiesterase (Glycerophosphoethanolamine) (GPDDA2), EC 3.1.4.46
   sn-Glycero-3-phosphoethanolamine + H2O → Ethanolamine + Glycerol 3-phosphate + H+  (cytosol)
   Genes: ERR1022327.contigs.RAST.CDS.971 or ERR1022327.contigs.RAST.CDS.1153 or ERR1022327.contigs.RAST.CDS.1320

111. Lysophospholipase L1 (2-acylglycerophosphoethanolamine, n-C14:0) (LPLIPAL1E140), EC 3.1.1.5
   1-Acyl-sn-glycero-3-phosphoethanolamine (n-C14:0) + H2O → sn-Glycero-3-phosphoethanolamine + H+ + tetradecanoate (n-C14:0)  (cytosol)
   Genes: ERR1022327.contigs.RAST.CDS.2299

112. Lysophospholipase L1 (2-acylglycerophosphoethanolamine, n-C14:1) (LPLIPAL1E141), EC 3.1.1.5
   1-Acyl-sn-glycero-3-phosphoethanolamine (n-C14:1) + H2O → sn-Glycero-3-phosphoethanolamine + H+ + tetradecenoate (n-C14:1)  (cytosol)
   Genes: ERR1022327.contigs.RAST.CDS.2299

113. Lysophospholipase L1 (2-acylglycerophosphoethanolamine, n-C16:0) (LPLIPAL1E160), EC 3.1.1.5
   1-Acyl-sn-glycero-3-phosphoethanolamine (n-C16:0) + H2O → sn-Glycero-3-phosphoethanolamine + H+ + Hexadecanoate (n-C16:0)  (cytosol)
   Genes: ERR1022327.contigs.RAST.CDS.2299

114. Lysophospholipase L1 (2-acylglycerophosphoethanolamine, n-C16:1) (LPLIPAL1E161), EC 3.1.1.5
   1-Acyl-sn-glycero-3-phosphoethanolamine (n-C16:1) + H2O → sn-Glycero-3-phosphoethanolamine + H+ + Hexadecenoate (n-C16:1)  (cytosol)
   Genes: ERR1022327.contigs.RAST.CDS.2299

115. Lysophospholipase L1 (2-acylglycerophosphoethanolamine, n-C18:0) (LPLIPAL1E180), EC 3.1.1.5
   1-Acyl-sn-glycero-3-phosphoethanolamine (n-C18:0) + H2O → sn-Glycero-3-phosphoethanolamine + H+ + octadecanoate (n-C18:0)  (cytosol)
   Genes: ERR1022327.contigs.RAST.CDS.2299

116. Lysophospholipase L1 (2-acylglycerophosphoethanolamine, n-C18:1) (LPLIPAL1E181), EC 3.1.1.5
   1-Acyl-sn-glycero-3-phosphoethanolamine (n-C18:1) + H2O → sn-Glycero-3-phosphoethanolamine + H+ + octadecenoate (n-C18:1)  (cytosol)
   Genes: ERR1022327.contigs.RAST.CDS.2299

117. Lysophospholipase L1 (2-acylglycerophosphoglycerol, n-C12:0) (LPLIPAL1G120), EC 3.1.1.5
   1-Acyl-sn-glycero-3-phosphoglycerol (n-C12:0) + H2O → laurate + Glycerophosphoglycerol + H+  (cytosol)
   Genes: ERR1022327.contigs.RAST.CDS.2299

118. Glycerophosphodiester phosphodiesterase (Glycerophosphoglycerol) (GPDDA4), EC 3.1.4.46
   Glycerophosphoglycerol + H2O → Glycerol 3-phosphate + Glycerol + H+  (cytosol)
   Genes: ERR1022327.contigs.RAST.CDS.971 or ERR1022327.contigs.RAST.CDS.1153 or ERR1022327.contigs.RAST.CDS.1320

119. Lysophospholipase L1 (2-acylglycerophosphoglycerol, n-C14:0) (LPLIPAL1G140), EC 3.1.1.5
   1-Acyl-sn-glycero-3-phosphoglycerol (n-C14:0) + H2O → Glycerophosphoglycerol + H+ + tetradecanoate (n-C14:0)  (cytosol)
   Genes: ERR1022327.contigs.RAST.CDS.2299

120. Lysophospholipase L1 (2-acylglycerophosphoglycerol, n-C14:1) (LPLIPAL1G141), EC 3.1.1.5
   1-Acyl-sn-glycero-3-phosphoglycerol (n-C14:1) + H2O → Glycerophosphoglycerol + H+ + tetradecenoate (n-C14:1)  (cytosol)
   Genes: ERR1022327.contigs.RAST.CDS.2299

121. Lysophospholipase L1 (2-acylglycerophosphoglycerol, n-C16:0) (LPLIPAL1G160), EC 3.1.1.5
   1-Acyl-sn-glycero-3-phosphoglycerol (n-C16:0) + H2O → Glycerophosphoglycerol + H+ + Hexadecanoate (n-C16:0)  (cytosol)
   Genes: ERR1022327.contigs.RAST.CDS.2299

122. Lysophospholipase L1 (2-acylglycerophosphoglycerol, n-C16:1) (LPLIPAL1G161), EC 3.1.1.5
   1-Acyl-sn-glycero-3-phosphoglycerol (n-C16:1) + H2O → Glycerophosphoglycerol + H+ + Hexadecenoate (n-C16:1)  (cytosol)
   Genes: ERR1022327.contigs.RAST.CDS.2299

123. Lysophospholipase L1 (2-acylglycerophosphoglycerol, n-C18:0) (LPLIPAL1G180), EC 3.1.1.5
   1-Acyl-sn-glycero-3-phosphoglycerol (n-C18:0) + H2O → Glycerophosphoglycerol + H+ + octadecanoate (n-C18:0)  (cytosol)
   Genes: ERR1022327.contigs.RAST.CDS.2299

124. Lysophospholipase L1 (2-acylglycerophosphoglycerol, n-C18:1) (LPLIPAL1G181), EC 3.1.1.5
   1-Acyl-sn-glycero-3-phosphoglycerol (n-C18:1) + H2O → Glycerophosphoglycerol + H+ + octadecenoate (n-C18:1)  (cytosol)
   Genes: ERR1022327.contigs.RAST.CDS.2299

125. Lysophospholipase L2 (2-acylglycerophosphotidate, n-C12:0) (LPLIPAL2A120), EC 3.1.1.5
   2-dodecanoyl-sn-glycerol 3-phosphate + H2O → laurate + Glycerol 3-phosphate + 2 H+  (cytosol)
   Genes: ERR1022327.contigs.RAST.CDS.2299

126. Lysophospholipase L2 (2-acylglycerophosphotidate, n-C14:0) (LPLIPAL2A140), EC 3.1.1.5
   2-tetradecanoyl-sn-glycerol 3-phosphate + H2O → Glycerol 3-phosphate + 2 H+ + tetradecanoate (n-C14:0)  (cytosol)
   Genes: ERR1022327.contigs.RAST.CDS.2299

127. Lysophospholipase L2 (2-acylglycerophosphotidate, n-C14:1) (LPLIPAL2A141), EC 3.1.1.5
   2-tetradec-7-enoyl-sn-glycerol 3-phosphate + H2O → Glycerol 3-phosphate + 2 H+ + tetradecenoate (n-C14:1)  (cytosol)
   Genes: ERR1022327.contigs.RAST.CDS.2299

128. Lysophospholipase L2 (2-acylglycerophosphotidate, n-C16:0) (LPLIPAL2A160), EC 3.1.1.5
   2-hexadecanoyl-sn-glycerol 3-phosphate + H2O → Glycerol 3-phosphate + 2 H+ + Hexadecanoate (n-C16:0)  (cytosol)
   Genes: ERR1022327.contigs.RAST.CDS.2299

129. Lysophospholipase L2 (2-acylglycerophosphotidate, n-C16:1) (LPLIPAL2A161), EC 3.1.1.5
   2-hexadec-9-enoyl-sn-glycerol 3-phosphate + H2O → Glycerol 3-phosphate + 2 H+ + Hexadecenoate (n-C16:1)  (cytosol)
   Genes: ERR1022327.contigs.RAST.CDS.2299

130. Lysophospholipase L2 (2-acylglycerophosphotidate, n-C18:0) (LPLIPAL2A180), EC 3.1.1.5
   2-octadecanoyl-sn-glycerol 3-phosphate + H2O → Glycerol 3-phosphate + 2 H+ + octadecanoate (n-C18:0)  (cytosol)
   Genes: ERR1022327.contigs.RAST.CDS.2299

131. Lysophospholipase L2 (2-acylglycerophosphotidate, n-C18:1) (LPLIPAL2A181), EC 3.1.1.5
   2-octadec-11-enoyl-sn-glycerol 3-phosphate + H2O → Glycerol 3-phosphate + 2 H+ + octadecenoate (n-C18:1)  (cytosol)
   Genes: ERR1022327.contigs.RAST.CDS.2299

132. Lysophospholipase L2 (2-acylglycerophosphoethanolamine, n-C12:0) (LPLIPAL2E120), EC 3.1.1.5
   2-Acyl-sn-glycero-3-phosphoethanolamine (n-C12:0) + H2O → laurate + sn-Glycero-3-phosphoethanolamine + H+  (cytosol)
   Genes: ERR1022327.contigs.RAST.CDS.2299

133. Lysophospholipase L2 (2-acylglycerophosphoethanolamine, n-C14:0) (LPLIPAL2E140), EC 3.1.1.5
   2-Acyl-sn-glycero-3-phosphoethanolamine (n-C14:0) + H2O → sn-Glycero-3-phosphoethanolamine + H+ + tetradecanoate (n-C14:0)  (cytosol)
   Genes: ERR1022327.contigs.RAST.CDS.2299

134. Lysophospholipase L2 (2-acylglycerophosphoethanolamine, n-C14:1) (LPLIPAL2E141), EC 3.1.1.5
   2-Acyl-sn-glycero-3-phosphoethanolamine (n-C14:1) + H2O → sn-Glycero-3-phosphoethanolamine + H+ + tetradecenoate (n-C14:1)  (cytosol)
   Genes: ERR1022327.contigs.RAST.CDS.2299

135. Lysophospholipase L2 (2-acylglycerophosphoethanolamine, n-C16:0) (LPLIPAL2E160), EC 3.1.1.5
   2-Acyl-sn-glycero-3-phosphoethanolamine (n-C16:0) + H2O → sn-Glycero-3-phosphoethanolamine + H+ + Hexadecanoate (n-C16:0)  (cytosol)
   Genes: ERR1022327.contigs.RAST.CDS.2299

136. Lysophospholipase L2 (2-acylglycerophosphoethanolamine, n-C16:1) (LPLIPAL2E161), EC 3.1.1.5
   2-Acyl-sn-glycero-3-phosphoethanolamine (n-C16:1) + H2O → sn-Glycero-3-phosphoethanolamine + H+ + Hexadecenoate (n-C16:1)  (cytosol)
   Genes: ERR1022327.contigs.RAST.CDS.2299

137. Lysophospholipase L2 (2-acylglycerophosphoethanolamine, n-C18:0) (LPLIPAL2E180), EC 3.1.1.5
   2-Acyl-sn-glycero-3-phosphoethanolamine (n-C18:0) + H2O → sn-Glycero-3-phosphoethanolamine + H+ + octadecanoate (n-C18:0)  (cytosol)
   Genes: ERR1022327.contigs.RAST.CDS.2299

138. Lysophospholipase L2 (2-acylglycerophosphoethanolamine, n-C18:1) (LPLIPAL2E181), EC 3.1.1.5
   2-Acyl-sn-glycero-3-phosphoethanolamine (n-C18:1) + H2O → sn-Glycero-3-phosphoethanolamine + H+ + octadecenoate (n-C18:1)  (cytosol)
   Genes: ERR1022327.contigs.RAST.CDS.2299

139. Lysophospholipase L2 (2-acylglycerophosphoglycerol, n-C12:0) (LPLIPAL2G120), EC 3.1.1.5
   2-Acyl-sn-glycero-3-phosphoglycerol (n-C12:0) + H2O → laurate + Glycerophosphoglycerol + H+  (cytosol)
   Genes: ERR1022327.contigs.RAST.CDS.2299

140. Lysophospholipase L2 (2-acylglycerophosphoglycerol, n-C14:0) (LPLIPAL2G140), EC 3.1.1.5
   2-Acyl-sn-glycero-3-phosphoglycerol (n-C14:0) + H2O → Glycerophosphoglycerol + H+ + tetradecanoate (n-C14:0)  (cytosol)
   Genes: ERR1022327.contigs.RAST.CDS.2299

141. Lysophospholipase L2 (2-acylglycerophosphoglycerol, n-C14:1) (LPLIPAL2G141), EC 3.1.1.5
   2-Acyl-sn-glycero-3-phosphoglycerol (n-C14:1) + H2O → Glycerophosphoglycerol + H+ + tetradecenoate (n-C14:1)  (cytosol)
   Genes: ERR1022327.contigs.RAST.CDS.2299

142. Lysophospholipase L2 (2-acylglycerophosphoglycerol, n-C16:0) (LPLIPAL2G160), EC 3.1.1.5
   2-Acyl-sn-glycero-3-phosphoglycerol (n-C16:0) + H2O → Glycerophosphoglycerol + H+ + Hexadecanoate (n-C16:0)  (cytosol)
   Genes: ERR1022327.contigs.RAST.CDS.2299

143. Lysophospholipase L2 (2-acylglycerophosphoglycerol, n-C16:1) (LPLIPAL2G161), EC 3.1.1.5
   2-Acyl-sn-glycero-3-phosphoglycerol (n-C16:1) + H2O → Glycerophosphoglycerol + H+ + Hexadecenoate (n-C16:1)  (cytosol)
   Genes: ERR1022327.contigs.RAST.CDS.2299

144. Lysophospholipase L2 (2-acylglycerophosphoglycerol, n-C18:0) (LPLIPAL2G180), EC 3.1.1.5
   2-Acyl-sn-glycero-3-phosphoglycerol (n-C18:0) + H2O → Glycerophosphoglycerol + H+ + octadecanoate (n-C18:0)  (cytosol)
   Genes: ERR1022327.contigs.RAST.CDS.2299

145. Lysophospholipase L2 (2-acylglycerophosphoglycerol, n-C18:1) (LPLIPAL2G181), EC 3.1.1.5
   2-Acyl-sn-glycero-3-phosphoglycerol (n-C18:1) + H2O → Glycerophosphoglycerol + H+ + octadecenoate (n-C18:1)  (cytosol)
   Genes: ERR1022327.contigs.RAST.CDS.2299